L-citrulline degradation

Organism: Olea europaea var. sylvestris
Source: Oeuropaea_sylvestrisCyc enzyme list, placed on PMN pathways by enzyme name (computationally predicted pathway/genome database)

Reactions in order:
1. H+ + L-citrulline + phosphate <=> L-ornithine + carbamoyl phosphate (EC 2.1.3.3; ORNCARBAMTRANSFER-RXN)
   enzyme: ornithine carbamoyltransferase, encoded by Oeu031257.1, Oeu030920.1
2. carbamoyl phosphate + ADP <=> carbamate + ATP (EC 2.7.2; RXN-14196)
   enzyme: carbamate kinase, encoded by Oeu047648.2, Oeu037781.1, Oeu046772.1, Oeu047812.2
3. carbamate + 2 H+ => CO2 + ammonium (EC 4.2.1.104; RXN0-5222; spontaneous)

Genes (6): Oeu031257.1, Oeu030920.1, Oeu047648.2, Oeu037781.1, Oeu046772.1, Oeu047812.2

Identifier: CITRULLINE-DEG-PWY
Pathway class: Other Amino Acid Degradation
Evidence in the reference record: computational

Summary (from the reference record of this pathway):
General background: The citrulline degradation pathway is widely distributed among prokaryotic organisms but occurs also in eukaryotic organisms, often associated with the degradation of arginine into citrulline (e.g. arginine degradation VI (arginase 2 pathway)). About the pathway: The enzymes of this pathway, as well as arginine deiminase, have also been found in Arabidopsis thaliana, and it was shown that Arabidopsis chloroplasts can metabolize arginine and citrulline all the way to CO2. However, since Arabidopsis rarely encounters exogenous citrulline, it is thought that in this organism the pathway may serve as a means for extracting nitrogen from endogenous sources [PMID 8278506]. Organisms that employ this pathway use the enzyme ornithine carbamoyltransferase to convert L-citrulline to L-ornithine and carbamoyl-phosphate. The latter is then broken into ammonia and CO2 in an ATP-forming reaction, catalyzed by the enzyme carbamate kinase. The ornithine carbamoyltransferase (OTC) has been identified from a T-DNA-tagged mutant of Arabidopsis and has been shown to be encoded by a gene that overlaps with another, unrelated gene (AUL1), one of the rare cases of gene convergence observed in Arabidopsis [PMID 10561504]. Ornithine carbamoyltransferase has also been cloned from other plant sources such as Pisum sativum [PMID 8914525] and Canavalia lineata [PMID 10987149] [PMID 11575720].
